# Drug metabolism - other enzymes - Trichomycterus rosablanca
KEGG pathway trn00983
Organism: Trichomycterus rosablanca (Eukaryotes > Animals > Fishes > Siluriformes)
Genes are placed on KEGG's reference pathway by orthology. The organism may not use every step.
Class: Metabolism > Xenobiotics biodegradation and metabolism

[Reactions]
- 5'-Deoxy-5-fluorocytidine => Doxifluridine (JP19/INN). 5'-Deoxy-5-fluorocytidine + H2O <=> 5'-Deoxy-5-fluorouridine + Ammonia (R08221, EC 3.5.4.5). Catalysed by cytidine deaminase: cdab (134301725), zgc:103586 (134311585), cdaa (134333170).
- Doxifluridine (JP19/INN) => Fluorouracil (JP19/USP/INN). 5'-Deoxy-5-fluorouridine + Orthophosphate <=> 5-FU + 5-Deoxyribose-1-phosphate (R08222, EC 2.4.2.4). Catalysed by thymidine phosphorylase: tymp (134314351).
- Fluorouracil (JP19/USP/INN) => 5,6-Dihydro-5-fluorouracil. 5-FU + NADPH + H+ <=> 5,6-Dihydro-5-fluorouracil + NADP+ (R08226, EC 1.3.1.2). Catalysed by dihydropyrimidine dehydrogenase (NADP+): dpyda.1 (134309954).
- 5,6-Dihydro-5-fluorouracil => alpha-Fluoro-beta-ureidopropionic acid. 5,6-Dihydro-5-fluorouracil + H2O <=> alpha-Fluoro-beta-ureidopropionic acid (R08227, EC 3.5.2.2). Catalysed by dihydropyrimidinase: dpys (134300832).
- alpha-Fluoro-beta-ureidopropionic acid => alpha-Fluoro-beta-alanine. alpha-Fluoro-beta-ureidopropionic acid + H2O <=> alpha-Fluoro-beta-alanine + CO2 + Ammonia (R08228, EC 3.5.1.6). Catalysed by beta-ureidopropionase: upb1 (134318321).
- Fluorouracil (JP19/USP/INN) <=> 5-Fluorouridine. 5-FU + alpha-D-Ribose 1-phosphate <=> 5-Fluorouridine + Orthophosphate (R08229, EC 2.4.2.3). Catalysed by uridine phosphorylase: upp1 (134310238), upp2 (134324446).
- 5-Fluorouridine => 5-Fluorouridine monophosphate. 5-Fluorouridine + ATP <=> 5-Fluorouridine monophosphate + ADP (R08232, EC 2.7.1.48). Catalysed by uridine kinase: uck2b (134312141), uck2a (134318190), uck1 (134330509), uckl1b (134333081).
- 5-Fluorouridine monophosphate => 5-Fluorouridine diphosphate. ATP + 5-Fluorouridine monophosphate <=> ADP + 5-Fluorouridine diphosphate (R11891, EC 2.7.4.14). Catalysed by UMP-CMP kinase: cmpk1 (134312096), 134312098.
- 5-Fluorouridine diphosphate => 5-Fluorodeoxyuridine diphosphate. 5-Fluorodeoxyuridine diphosphate + Thioredoxin disulfide + H2O <=> 5-Fluorouridine diphosphate + Thioredoxin (R11893, EC 1.17.4.1). Catalysed by ribonucleoside-diphosphate reductase subunit M1: rrm1 (134330409); ribonucleoside-diphosphate reductase subunit M2: 134320108, rrm2b (134332883).
- 5-Fluorodeoxyuridine diphosphate => 5-Fluorodeoxyuridine triphosphate. ATP + 5-Fluorodeoxyuridine diphosphate <=> ADP + 5-Fluorodeoxyuridine triphosphate (R11895, EC 2.7.4.6). Catalysed by nucleoside-diphosphate kinase: nme7 (134316790), nme6 (134320049), 134327562, nme3 (134335860), nme4 (134335938).
- 5-Fluorodeoxyuridine triphosphate => 5-Fluorodeoxyuridine monophosphate. 5-Fluorodeoxyuridine triphosphate + H2O <=> 5-Fluorodeoxyuridine monophosphate + Diphosphate (R11896, EC 3.6.1.23). Catalysed by dUTP diphosphatase: dut (134323019).
- 5-Fluorodeoxyuridine monophosphate => 5-Fluorodeoxyuridine diphosphate. ATP + 5-Fluorodeoxyuridine monophosphate <=> ADP + 5-Fluorodeoxyuridine diphosphate (R11892, EC 2.7.4.14). Catalysed by UMP-CMP kinase: cmpk1, 134312098.
- 5-Fluorouridine diphosphate => 5-Fluorouridine triphosphate. ATP + 5-Fluorouridine diphosphate <=> ADP + 5-Fluorouridine triphosphate (R11894, EC 2.7.4.6). Catalysed by nucleoside-diphosphate kinase: nme7, nme6, 134327562, nme3, nme4.
- Fluorouracil (JP19/USP/INN) <=> Floxuridine (USP/INN). 5-FU + 2-Deoxy-D-ribose 1-phosphate <=> 5-Fluorodeoxyuridine + Orthophosphate (R08230, EC 2.4.2.4). Catalysed by thymidine phosphorylase: tymp.
- Floxuridine (USP/INN) => 5-Fluorodeoxyuridine monophosphate. 5-Fluorodeoxyuridine + ATP <=> 5-Fluorodeoxyuridine monophosphate + ADP (R08233, EC 2.7.1.21). Catalysed by thymidine kinase: 134302704, tk1 (134331581).
- Fluorouracil (JP19/USP/INN) => 5-Fluorouridine monophosphate. 5-FU + 5-Phospho-alpha-D-ribose 1-diphosphate <=> 5-Fluorouridine monophosphate + Diphosphate (R08231, EC 2.4.2.10). Catalysed by uridine monophosphate synthetase: umps (134324177).
- Mercaptopurine (INN) => 6-Thiourate. 6-Mercaptopurine + 2 H2O + 2 Oxygen <=> 6-Thiourate + 2 Hydrogen peroxide (R08235, EC 1.17.3.2). Catalysed by xanthine dehydrogenase/oxidase: xdh (134325425).
- Mercaptopurine (INN) => 6-Methylmercaptopurine. 6-Mercaptopurine + S-Adenosyl-L-methionine <=> 6-Methylmercaptopurine + S-Adenosyl-L-homocysteine (R08236, EC 2.1.1.67). Catalysed by thiopurine S-methyltransferase: 134331583.
- 6-Methylmercaptopurine => 6-Methylthiopurine 5'-monophosphate ribonucleotide. 6-Methylmercaptopurine + 5-Phospho-alpha-D-ribose 1-diphosphate <=> 6-Methylthiopurine 5'-monophosphate ribonucleotide + Diphosphate (R08238, EC 2.4.2.8). Catalysed by hypoxanthine phosphoribosyltransferase: hprt1 (134319343), hprt1l (134321128).
- Mercaptopurine (INN) => 6-Thioinosine-5'-monophosphate. 6-Mercaptopurine + 5-Phospho-alpha-D-ribose 1-diphosphate <=> 6-Thioinosine-5'-monophosphate + Diphosphate (R08237, EC 2.4.2.8). Catalysed by hypoxanthine phosphoribosyltransferase: hprt1, hprt1l.
- 6-Thioinosine-5'-monophosphate => 6-Methylthiopurine 5'-monophosphate ribonucleotide. 6-Thioinosine-5'-monophosphate + S-Adenosyl-L-methionine <=> 6-Methylthiopurine 5'-monophosphate ribonucleotide + S-Adenosyl-L-homocysteine (R08239, EC 2.1.1.67). Catalysed by thiopurine S-methyltransferase: 134331583.
- 6-Thioinosine-5'-monophosphate => 6-Thioxanthine 5'-monophosphate. 6-Thioinosine-5'-monophosphate + NAD+ + H2O <=> 6-Thioxanthine 5'-monophosphate + NADH + H+ (R08240, EC 1.1.1.205). Catalysed by IMP dehydrogenase: impdh1b (134313067), impdh2 (134318247), impdh1a (134323340).
- 6-Thioxanthine 5'-monophosphate => 6-Thioguanosine monophosphate. 6-Thioxanthine 5'-monophosphate + ATP + L-Glutamine + H2O <=> 6-Thioguanosine monophosphate + AMP + Diphosphate + L-Glutamate (R08244, EC 6.3.5.2). Catalysed by GMP synthase (glutamine-hydrolysing): gmps (134322895).
- 6-Thioguanosine monophosphate => 6-Methylthioguanosine monophosphate. 6-Thioguanosine monophosphate + S-Adenosyl-L-methionine <=> 6-Methylthioguanosine monophosphate + S-Adenosyl-L-homocysteine (R08246, EC 2.1.1.67). Catalysed by thiopurine S-methyltransferase: 134331583.
- 6-Mercaptopurine ribonucleoside triphosphate => 6-Thioinosine-5'-monophosphate. 6-Mercaptopurine ribonucleoside triphosphate + H2O <=> 6-Thioinosine-5'-monophosphate + Diphosphate (R08243, EC 3.6.1.66). Catalysed by XTP/dITP diphosphohydrolase: itpa (134320645).
- Tioguanine (INN) => 6-Thioguanosine monophosphate. Thioguanine + 5-Phospho-alpha-D-ribose 1-diphosphate <=> 6-Thioguanosine monophosphate + Diphosphate (R08245, EC 2.4.2.8). Catalysed by hypoxanthine phosphoribosyltransferase: hprt1, hprt1l.
- Isoniazid (JP19/USP/INN) => N-Acetylisoniazid. Acetyl-CoA + Isoniazid <=> CoA + N-Acetylisoniazid (R08248, EC 2.3.1.5). Catalysed by arylamine N-acetyltransferase: 134304214.
- Acetylhydrazine => N,N'-Diacetylhydrazine. Acetyl-CoA + Acetylhydrazine <=> CoA + N,N'-Diacetylhydrazine (R08250, EC 2.3.1.5). Catalysed by arylamine N-acetyltransferase: 134304214.
- Hydrazine => Acetylhydrazine. Acetyl-CoA + Hydrazine <=> CoA + Acetylhydrazine (R11902, EC 2.3.1.5). Catalysed by arylamine N-acetyltransferase: 134304214.
- Hepatotoxins => R-S-Glutathione. Hepatotoxins + Glutathione <=> R-S-Glutathione (R11905, EC 2.5.1.18). Catalysed by glutathione S-transferase P: 134319384.
- SN-38 => SN38 glucuronide. SN-38 + UDP-glucuronate <=> SN38 glucuronide + UDP (R08259, EC 2.4.1.17). Catalysed by glucuronosyltransferase: 134310897, ugt5e1 (134318598), 134324366.
- SN38 glucuronide => SN-38. SN38 glucuronide + H2O <=> SN-38 + D-Glucuronate (R08260, EC 3.2.1.31). Catalysed by beta-glucuronidase: gusb (134303384).
